Protein biosynthesis > ribosome biogenesis > large ribosomal subunit (LSU) > LSU proteome > component eL29
Arabidopsis thaliana, MapMan bin assignment (MapMan store resource 532)

Identifier: 17.1.2.1.30
Parent bin: Protein biosynthesis > ribosome biogenesis > large ribosomal subunit (LSU) > LSU proteome

Genes assigned to this bin (2):
- AT3G06700 (Ribosomal L29e protein family)
- AT3G06680 (Ribosomal L29e protein family)
